Organism: Marinomonas aquimarina. Proteins placed by automatic annotation (unreviewed entries).

Sub-pathway: pyridoxal 5'-phosphate from pyridoxine 5'-phosphate
Step 1 of 1: pyridoxal 5'-phosphate synthase (EC 1.4.3.5). Genes: pdxH (MAQ5080_00541, A0A1A8T5K5)
  pyridoxine 5'-phosphate + O2 = pyridoxal 5'-phosphate + H2O2 [RHEA:15149]
  pyridoxamine 5'-phosphate + O2 + H2O = pyridoxal 5'-phosphate + H2O2 + NH4(+) [RHEA:15817]

Pathway: pyridoxal 5'-phosphate salvage (cofactor metabolism) in Marinomonas aquimarina.
